AGORA2 Actinomyces gerencseriae DSM 6844: Alanine and aspartate metabolism
Organism: Actinomyces gerencseriae DSM 6844
7 reactions and 9 genes.

reaction | equation | compartment | EC | gene rule | PMID
Alanine dehydrogenase (EC 1.4.1.1) | L-alanine + H2O + NAD+ <=> H+ + NADH + Ammonium + Pyruvate | cytosol | 1.4.1.1 | G448_RS0110800 | -
Alanine Racemase | L-alanine <=> D-alanine | cytosol | 5.1.1.1 | G448_RS14800 | -
D-alanine--D-alanine ligase (EC 6.3.2.4) | 2 D-alanine + ATP => ADP + D-Alanyl-D-alanine + H+ + phosphate | cytosol | 6.3.2.4 | - | -
Argininosuccinate Synthase | L-aspartate + ATP + L-citrulline => AMP + N(omega)-(L-Arginino)succinate + H+ + Diphosphate | cytosol | 6.3.4.5 | G448_RS0109230 | -
Argininosuccinate Lyase | N(omega)-(L-Arginino)succinate <=> L-arginine + Fumarate | cytosol | 4.3.2.1 | G448_RS0109220 | -
L-aspartase | L-aspartate => Fumarate + Ammonium | cytosol | 4.3.1.1 | G448_RS15645 | -
Aspartate Transaminase | 2-Oxoglutarate + L-aspartate <=> L-glutamate + Oxaloacetate | cytosol | 2.6.1.1 | G448_RS0102640 or G448_RS0107500 or G448_RS17820 or G448_RS0104715 | -

Genes: G448_RS0110800, G448_RS14800, G448_RS0109220, G448_RS0109230, G448_RS15645, G448_RS0102640, G448_RS0107500, G448_RS17820, G448_RS0104715